A KEGG organism pathway
Organism: Thiomicrolovo sulfuroxydans (Prokaryotes > Bacteria > Campylobacterota > Thiomicrolovo)
Projected from a reference pathway through KEGG orthologs, so not all of it need apply to this organism.
Only part of this genome's gene assignments is listed here.

[Reaction sequence 1]
1. alpha-D-Glucose => alpha-D-Glucose 6-phosphate. ATP + alpha-D-Glucose <=> ADP + alpha-D-Glucose 6-phosphate (R01786, EC 2.7.1.2). Catalysed by glucokinase: glk (LOH54_03810).
2. alpha-D-Glucose 6-phosphate <=> D-Fructose 6-phosphate (R13199, EC 5.3.1.9). Catalysed by glucose-6-phosphate isomerase: LOH54_06915.
3. D-Fructose 6-phosphate => D-Fructose 1,6-bisphosphate. ATP + D-Fructose 6-phosphate <=> ADP + D-Fructose 1,6-bisphosphate (R00756, EC 2.7.1.11). Catalysed by 6-phosphofructokinase 1: LOH54_10450.
4. D-Fructose 1,6-bisphosphate <=> Glycerone phosphate + D-Glyceraldehyde 3-phosphate (R01068, EC 4.1.2.13). Catalysed by fructose-bisphosphate aldolase, class II: fbaA (LOH54_07385).
5. Glycerone phosphate <=> D-Glyceraldehyde 3-phosphate. D-Glyceraldehyde 3-phosphate <=> Glycerone phosphate (R01015, EC 5.3.1.1). Catalysed by triosephosphate isomerase (TIM): LOH54_02945.
6. D-Glyceraldehyde 3-phosphate <=> 3-Phospho-D-glyceroyl phosphate. D-Glyceraldehyde 3-phosphate + Orthophosphate + NAD+ <=> 3-Phospho-D-glyceroyl phosphate + NADH + H+ (R01061, EC 1.2.1.12). Catalysed by glyceraldehyde 3-phosphate dehydrogenase (phosphorylating): gap (LOH54_10460).
7. 3-Phospho-D-glyceroyl phosphate <=> 3-Phospho-D-glycerate. ATP + 3-Phospho-D-glycerate <=> ADP + 3-Phospho-D-glyceroyl phosphate (R01512, EC 2.7.2.3). Catalysed by phosphoglycerate kinase: LOH54_02940.
8. 3-Phospho-D-glycerate <=> 2-Phospho-D-glycerate. 2-Phospho-D-glycerate <=> 3-Phospho-D-glycerate (R01518, EC 5.4.2.12). Catalysed by 2,3-bisphosphoglycerate-independent phosphoglycerate mutase: gpmI (LOH54_02295).
9. 2-Phospho-D-glycerate <=> Phosphoenolpyruvate. 2-Phospho-D-glycerate <=> Phosphoenolpyruvate + H2O (R00658, EC 4.2.1.11). Catalysed by enolase 1/2/3: eno (LOH54_00880).
10. Phosphoenolpyruvate => Pyruvate. ATP + Pyruvate <=> ADP + Phosphoenolpyruvate (R00200, EC 2.7.1.40). Catalysed by pyruvate kinase: pyk (LOH54_00050), LOH54_09045.

[Reaction sequence 2]
1. Oxaloacetate => Phosphoenolpyruvate. ATP + Oxaloacetate <=> ADP + Phosphoenolpyruvate + CO2 (R00341, EC 4.1.1.49). Catalysed by phosphoenolpyruvate carboxykinase (ATP): pckA (LOH54_03090).
2. Phosphoenolpyruvate <=> 2-Phospho-D-glycerate. Reaction R00658 (eno), as in step 9 of reaction sequence 1.
3. 2-Phospho-D-glycerate <=> 3-Phospho-D-glycerate. Reaction R01518 (gpmI), as in step 8 of reaction sequence 1.
4. 3-Phospho-D-glycerate <=> 3-Phospho-D-glyceroyl phosphate. Reaction R01512 (LOH54_02940), as in step 7 of reaction sequence 1.
5. 3-Phospho-D-glyceroyl phosphate <=> D-Glyceraldehyde 3-phosphate. Reaction R01061 (gap), as in step 6 of reaction sequence 1.
6. D-Glyceraldehyde 3-phosphate <=> Glycerone phosphate. Reaction R01015 (LOH54_02945), as in step 5 of reaction sequence 1.
7. Glycerone phosphate + D-Glyceraldehyde 3-phosphate <=> D-Fructose 1,6-bisphosphate. Reaction R01068 (fbaA), as in step 4 of reaction sequence 1.
8. D-Fructose 1,6-bisphosphate => D-Fructose 6-phosphate. D-Fructose 1,6-bisphosphate + H2O <=> D-Fructose 6-phosphate + Orthophosphate (R00762, EC 3.1.3.11). Catalysed by fructose-1,6-bisphosphatase I: LOH54_06630.

[Further reactions]
Pyruvate <=> Acetyl-CoA. 2 Reduced ferredoxin + Acetyl-CoA + CO2 + 2 H+ <=> 2 Oxidized ferredoxin + Pyruvate + CoA (R01196, EC 1.2.7.1, 1.2.7.11). Catalysed by pyruvate ferredoxin oxidoreductase alpha subunit: LOH54_01005; pyruvate ferredoxin oxidoreductase beta subunit: LOH54_01010; pyruvate ferredoxin oxidoreductase delta subunit: LOH54_01000; pyruvate ferredoxin oxidoreductase gamma subunit: LOH54_00995; 2-oxoglutarate/2-oxoacid ferredoxin oxidoreductase subunit alpha: LOH54_06710, LOH54_09335; 2-oxoglutarate/2-oxoacid ferredoxin oxidoreductase subunit beta: LOH54_06705, LOH54_09330; pyruvate-ferredoxin/flavodoxin oxidoreductase: nifJ (LOH54_10445).
beta-D-Glucose => beta-D-Glucose 6-phosphate. ATP + beta-D-Glucose <=> ADP + beta-D-Glucose 6-phosphate (R01600, EC 2.7.1.2). Catalysed by glucokinase: glk.
alpha-D-Glucose 6-phosphate <=> beta-D-Glucose 6-phosphate (R02739, EC 5.1.3.15, 5.3.1.9). Catalysed by glucose-6-phosphate 1-epimerase: LOH54_08930; glucose-6-phosphate isomerase: LOH54_06915.
alpha-D-Glucose 6-phosphate <=> beta-D-Fructose 6-phosphate (R02740, EC 5.3.1.9). Catalysed by glucose-6-phosphate isomerase: LOH54_06915.
Pyruvate <=> Phosphoenolpyruvate. ATP + Pyruvate + H2O <=> AMP + Phosphoenolpyruvate + Orthophosphate (R00199, EC 2.7.9.2). Catalysed by pyruvate, water dikinase: ppsA (LOH54_01610).
Acetate => Acetyl-CoA. ATP + Acetate + CoA <=> AMP + Diphosphate + Acetyl-CoA (R00235, EC 6.2.1.1). Catalysed by acetyl-CoA synthetase: acs (LOH54_09500).
Ethanol <=> Acetaldehyde. Ethanol + NADP+ <=> Acetaldehyde + NADPH + H+ (R00746, EC 1.1.1.2). Catalysed by alcohol dehydrogenase (NADP+): LOH54_02780.
D-Glucose 1-phosphate <=> alpha-D-Glucose 6-phosphate (R00959, EC 5.4.2.2). Catalysed by phosphoglucomutase: pgm (LOH54_00165); phosphomannomutase / phosphoglucomutase: LOH54_11480.

Name of this pathway: Glycolysis / Gluconeogenesis - Thiomicrolovo sulfuroxydans
KEGG pathway tsul00010
Class: Metabolism > Carbohydrate metabolism

[Modules complete in this genome]
Glycolysis, core module involving three-carbon compounds (M00002)
Gluconeogenesis, oxaloacetate => fructose-6P (M00003)
Glycolysis (Embden-Meyerhof pathway), glucose => pyruvate (M00001)
Pyruvate oxidation, pyruvate => acetyl-CoA (M00307)
